Organism: Capsicum annuum
Source: MapMan bin assignment (PLAZA 5.0)

O-acetyltransferase (4):
CAN.G1544.16, CAN.G1860.2, CAN.G257.31, CAN.G638.25

O-acetyltransferase (16):
CAN.G1006.5, CAN.G118.10, CAN.G1288.13, CAN.G133.11, CAN.G15.14, CAN.G1808.3, CAN.G203.3, CAN.G203.4, CAN.G203.5, CAN.G292.6, CAN.G385.5, CAN.G385.7, CAN.G456.29, CAN.G536.21, CAN.G890.61, CAN.G890.62

Glucuronoxylan 4-O-methyltransferase (2):
CAN.G855.22 CAN.G541.16

Endo-beta-1,4-xylanase (2):
CAN.G840.5 CAN.G416.43

MapMan bin: Cell wall organisation > hemicellulose > xylan > modification and degradation
Identifier: 21.2.2.2
Parent bin: Cell wall organisation > hemicellulose > xylan
Child terms with annotated genes: Cell wall organisation > hemicellulose > xylan > modification and degradation > O-acetyltransferase (RWA) (4); Cell wall organisation > hemicellulose > xylan > modification and degradation > xylan O-acetyltransferase (XOAT) (16); Cell wall organisation > hemicellulose > xylan > modification and degradation > glucuronoxylan 4-O-methyltransferase (2); Cell wall organisation > hemicellulose > xylan > modification and degradation > endo-beta-1,4-xylanase (2)
